phaeogem Chrysoparadoxa australica: flavin biosynthesis II (archaea)
Organism: Chrysoparadoxa australica
7 reactions and 27 genes.

reaction | equation | compartment | EC | gene rule | PMID
DIOHBUTANONEPSYN-RXN: 3,4-Dihydroxy-2-butanone 4-phosphate synthase | D-ribulose 5-phosphate → H+ + formate + 1-deoxy-L-glycero-tetrulose 4-phosphate | cytosol | - | (C_australica_Contig_628_1_1) or (C_australica_Contig_372_12_1) or (C_australica_Contig_18846_1_1 and C_australica_Contig_5522_1_1) or (C_australica_Contig_87_20_1) or (C_australica_Contig_5958_2_1 and C_australica_Contig_5522_2_1) or (C_australica_Contig_18846_1_1 and C_australica_Contig_892_3_1 and C_australica_Contig_5522_1_1) or (C_australica_Contig_11052_1_1) or (C_australica_Contig_18627_1_1 and C_australica_Contig_628_1_1) or (C_australica_Contig_175_10_6) | -
LUMAZINESYN-RXN: 6,7-Dimethyl-8-(1-D-ribityl)lumazine:6,7-dimethyl-8-(1-D-ribityl) | 5-amino-6-(D-ribitylamino)uracil + 1-deoxy-L-glycero-tetrulose 4-phosphate → H+ + 6,7-dimethyl-8-(1-D-ribityl)lumazine + phosphate + 2 H2O | cytosol | - | (C_australica_Contig_56_19_1 and C_australica_Contig_13248_1_1 and C_australica_Contig_11173_1_1) or (C_australica_Contig_13248_1_1 and C_australica_Contig_11173_1_1) or (C_australica_Contig_56_19_1) | -
RIBOFLAVIN-SYN-RXN: 6,7-Dimethyl-8-(1-D-ribityl)lumazine:6,7-dimethyl-8-(1-D-ribityl) | 2 6,7-dimethyl-8-(1-D-ribityl)lumazine + H+ → 5-amino-6-(D-ribitylamino)uracil + riboflavin | cytosol | - | (C_australica_Contig_1285_3_1) or (C_australica_Contig_56_19_1) or (C_australica_Contig_5958_2_1 and C_australica_Contig_5522_2_1) or (C_australica_Contig_13248_1_1 and C_australica_Contig_11173_1_1) or (C_australica_Contig_56_19_1 and C_australica_Contig_13248_1_1 and C_australica_Contig_11173_1_1) or (C_australica_Contig_5958_2_1 and C_australica_Contig_1285_3_1 and C_australica_Contig_5522_2_1) | -
FADSYN-RXN: ATP:FMN adenylyltransferase | FMN + ATP + H+ ⇌ FAD + diphosphate | cytosol | - | (C_australica_Contig_194_12_4) or (C_australica_Contig_1251_7_1) or (C_australica_Contig_188_7_2) or (C_australica_Contig_20703_1_1) or (C_australica_Contig_20024_1_1 and C_australica_Contig_12633_1_1 and C_australica_Contig_1665_1_1 and C_australica_Contig_12761_1_1) or (C_australica_Contig_57_18_15) | -
RXN-10057: 2,5-diamino-6-ribosylamino-4(3H)-pyrimidinone 5'-phosphate reductase | 2,5-diamino-6-(5-phospho-D-ribosylamino)pyrimidin-4(3H)-one + NADH + H+ → 2,5-diamino-6-(5-phospho-D-ribitylamino)pyrimidin-4(3H)-one + NAD+ | cytosol | - | C_australica_Contig_628_1_1 | -
RXN-10058: 2,5-diamino-6-(5-phosphoribitylamino)pyrimidin-4(3H)-one deaminase | H+ + 2,5-diamino-6-(5-phospho-D-ribitylamino)pyrimidin-4(3H)-one + H2O → 5-amino-6-(5-phospho-D-ribitylamino)uracil + ammonium | cytosol | - | (C_australica_Contig_628_1_1) or (C_australica_Contig_372_12_1) or (C_australica_Contig_18627_1_1 and C_australica_Contig_628_1_1) or (C_australica_Contig_13682_1_1) or (C_australica_Contig_199_18_3) | -
RIBOPHOSPHAT-RXN: pyrimidine phosphatase | 5-amino-6-(5-phospho-D-ribitylamino)uracil + H2O → 5-amino-6-(D-ribitylamino)uracil + phosphate | cytosol | - | C_australica_Contig_1095_1_3 | -

Genes: C_australica_Contig_628_1_1, C_australica_Contig_372_12_1, C_australica_Contig_18846_1_1, C_australica_Contig_5522_1_1, C_australica_Contig_87_20_1, C_australica_Contig_5958_2_1, C_australica_Contig_5522_2_1, C_australica_Contig_892_3_1, C_australica_Contig_11052_1_1, C_australica_Contig_18627_1_1, C_australica_Contig_175_10_6, C_australica_Contig_194_12_4, C_australica_Contig_1251_7_1, C_australica_Contig_188_7_2, C_australica_Contig_20703_1_1, C_australica_Contig_20024_1_1, C_australica_Contig_12633_1_1, C_australica_Contig_1665_1_1, C_australica_Contig_12761_1_1, C_australica_Contig_57_18_15, C_australica_Contig_56_19_1, C_australica_Contig_13248_1_1, C_australica_Contig_11173_1_1, C_australica_Contig_1285_3_1, C_australica_Contig_1095_1_3, C_australica_Contig_13682_1_1, C_australica_Contig_199_18_3